Antiviral mechanism by IFN-stimulated genes

Organism: Canis familiaris
Source: Reactome R-CFA-1169410

Inferred computationally, by protein orthology, from the curated human pathway; names of forms and residue numbers follow that pathway's proteins.

Part of: Interferon Signaling
Child pathways:
- ISG15 antiviral mechanism
- OAS antiviral response
- PKR-mediated signaling
- GBP-mediated host defense

Genes (sub-pathways included) (74): ABCE1, ACTG1, ADAR, CASP4, CDHR4, CDK1, CENPS, CENPX, CHUK, DHX9, DNAJC3, DUS2, EIF2AK2, EIF4A1, EIF4A2, EIF4A3, EIF4E, EIF4E3, EIF4G1, EIF4G2, EIF4G3, FAAP100, FAAP20, FAAP24, FANCA, FANCB, FANCC, FANCE, FANCF, FANCG, FANCL, FANCM, GBP1, HSPA1A, HSPA2, HSPA8, IKBKB, IKBKG, ILF2, ILF3, ISG15, JAK1, LOC119866572, LOC119873859, LOC119877912, LOC119881670, LOC474850, LOC611215, MAP2K6, MAPK3, MAPT, MAVS, MX2, NCK1, NEDD4, NPM1, PDE12, PLCG1, PPP2CA, PPP2CB, PPP2R1A, PPP2R1B, PPP2R5A, PRKRA, PTPN2, RNASEL, SNCA, SPHK1, STAT1, STAT3, TARBP2, TP53, UBE2E1, USP18